Tryptophan metabolism - Metapseudomonas lalkuanensis
KEGG pathway plal00380
Organism: Metapseudomonas lalkuanensis (Prokaryotes > Bacteria > other Gammaproteobacteria > Metapseudomonas)
Derived from the reference map by orthology, which does not show that the pathway is active here.
Class: Metabolism > Amino acid metabolism

[Reactions]
  3-Hydroxyanthranilate => Cinnavalininate. 2 3-Hydroxyanthranilate + 4 Oxygen <=> Cinnavalininate + 2 Superoxide + 2 Hydrogen peroxide + 2 H+ (R02670, EC 1.11.1.21, 1.11.1.6). Catalysed by catalase: FXN65_03055, FXN65_15855; catalase-peroxidase: katG (FXN65_14415).
  Indole-3-acetaldehyde => Indole-3-acetate. Indole-3-acetaldehyde + NAD+ + H2O <=> Indole-3-acetate + NADH + H+ (R02678, EC 1.2.1.3). Catalysed by aldehyde dehydrogenase (NAD+): FXN65_15160, FXN65_15935, FXN65_20385.
  (Indol-3-yl)acetamide => Indole-3-acetate. (Indol-3-yl)acetamide + H2O <=> Indole-3-acetate + Ammonia (R03096, EC 3.5.1.4). Catalysed by amidase: FXN65_06685, FXN65_11630, FXN65_13530, FXN65_22150, FXN65_26775.
  3-Indoleacetonitrile => (Indol-3-yl)acetamide. (Indol-3-yl)acetamide <=> 3-Indoleacetonitrile + H2O (R04020, EC 4.2.1.84). Catalysed by nitrile hydratase subunit alpha: nthA (FXN65_13505); nitrile hydratase subunit beta: nthB (FXN65_13510).
  3-Hydroxykynurenamine => 4,8-Dihydroxyquinoline. 3-Hydroxykynurenamine + Oxygen <=> 4,8-Dihydroxyquinoline + Ammonia + Hydrogen peroxide (R04907, EC 1.4.3.4). Catalysed by monoamine oxidase: FXN65_01690.
  2-Oxoadipate => Glutaryl-CoA. 2-Oxoadipate + CoA + NAD+ <=> Glutaryl-CoA + CO2 + NADH + H+ (R01933, EC 1.2.1.-). Catalysed by dihydrolipoyl dehydrogenase: lpdA (FXN65_10085), lpdA (FXN65_15840); 2-oxoglutarate dehydrogenase E2 component (dihydrolipoamide succinyltransferase): odhB (FXN65_10080).
  Glutaryl-CoA => Crotonoyl-CoA. Glutaryl-CoA + Electron-transferring flavoprotein <=> Crotonoyl-CoA + Reduced electron-transferring flavoprotein + CO2 (R02488, EC 1.3.8.6). Catalysed by glutaryl-CoA dehydrogenase: FXN65_00680.
  Crotonoyl-CoA => (S)-3-Hydroxybutanoyl-CoA. (S)-3-Hydroxybutanoyl-CoA <=> Crotonoyl-CoA + H2O (R03026, EC 4.2.1.17). Catalysed by enoyl-CoA hydratase: FXN65_11715, FXN65_11840, FXN65_16310; 3-hydroxyacyl-CoA dehydrogenase / enoyl-CoA hydratase / 3-hydroxybutyryl-CoA epimerase: FXN65_17080; 3-hydroxyacyl-CoA dehydrogenase / enoyl-CoA hydratase / 3-hydroxybutyryl-CoA epimerase / enoyl-CoA isomerase: fadB (FXN65_09810).
  (S)-3-Hydroxybutanoyl-CoA => Acetoacetyl-CoA. (S)-3-Hydroxybutanoyl-CoA + NAD+ <=> Acetoacetyl-CoA + NADH + H+ (R01975, EC 1.1.1.35). Catalysed by 3-hydroxyacyl-CoA dehydrogenase / enoyl-CoA hydratase / 3-hydroxybutyryl-CoA epimerase: FXN65_17080; 3-hydroxyacyl-CoA dehydrogenase / enoyl-CoA hydratase / 3-hydroxybutyryl-CoA epimerase / enoyl-CoA isomerase: fadB.
  Acetoacetyl-CoA => Acetyl-CoA. 2 Acetyl-CoA <=> CoA + Acetoacetyl-CoA (R00238, EC 2.3.1.9). Catalysed by acetyl-CoA C-acetyltransferase: FXN65_10970, FXN65_11830, FXN65_13755, FXN65_17085, FXN65_23060, FXN65_23670, FXN65_24615.
  5-Hydroxykynurenamine => 4,6-Dihydroxyquinoline. 5-Hydroxykynurenamine + H2O + Oxygen <=> 4,6-Dihydroxyquinoline + Ammonia + Hydrogen peroxide + H2O (R04908, EC 1.4.3.4). Catalysed by monoamine oxidase: FXN65_01690.
  Serotonin => 5-Hydroxyindoleacetaldehyde. Serotonin + H2O + Oxygen <=> 5-Hydroxyindoleacetaldehyde + Ammonia + Hydrogen peroxide (R02908, EC 1.4.3.4). Catalysed by monoamine oxidase: FXN65_01690.
  5-Hydroxyindoleacetaldehyde => 5-Hydroxyindoleacetate. 5-Hydroxyindoleacetaldehyde + NAD+ + H2O <=> 5-Hydroxyindoleacetate + H+ + NADH (R04903, EC 1.2.1.3). Catalysed by aldehyde dehydrogenase (NAD+): FXN65_15160, FXN65_15935, FXN65_20385.
  Tryptamine => Indole-3-acetaldehyde. Tryptamine + H2O + Oxygen <=> Indole-3-acetaldehyde + Ammonia + Hydrogen peroxide (R02173, EC 1.4.3.4). Catalysed by monoamine oxidase: FXN65_01690.
